lipid-dependent phytate biosynthesis I (via Ins(1,4,5)P3)

Organism: Brassica oleracea var. capitata
Source: Boleracea_capitataCyc enzyme list, placed on PMN pathways by enzyme name (computationally predicted pathway/genome database)

Steps:
1. D-myo-inositol (1,4,5)-trisphosphate + ATP => H+ + D-myo-inositol (1,4,5,6)-tetrakisphosphate + ADP (EC 2.7.1.151; 2.7.1.151-RXN)
   enzyme: myo-inositol-1,4,5-trisphosphate 6-kinase, encoded by Bol036295, Bol043876, Bol042939
2. D-myo-inositol (1,4,5,6)-tetrakisphosphate + ATP => H+ + D-myo-inositol 1,3,4,5,6-pentakisphosphate + ADP (EC 2.7.1.151; RXN-7162)
   enzyme: myo-inositol (1,4,5,6)-tetrakisphosphate 3-phosphatase, encoded by Bol036295, Bol043876, Bol042939
3. ATP + D-myo-inositol 1,3,4,5,6-pentakisphosphate => ADP + phytate + H+ (EC 2.7.1.158; RXN-7163)
   no enzyme is linked to this step in the database
4. D-myo-inositol (1,4,5,6)-tetrakisphosphate + ATP => H+ + D-myo-inositol (1,2,4,5,6)-pentakisphosphate + ADP (EC 2.7.1; RXN-7182)
   no enzyme is linked to this step in the database
   follows step 1

Genes (3): Bol036295, Bol043876, Bol042939

Identifier: PWY-4541
Synonyms: lipid-dependent phytic acid biosynthesis I (via Ins(1,4,5)P3); lipid-dependent InsP6 biosynthesis I (via Ins(1,4,5)P3)
Pathway class: Cyclitol Degradation; Cyclitols Biosynthesis
Linked pathways: D-myo-inositol 1,3,4,5,6-pentakisphosphate -> lipid-dependent phytate biosynthesis II (via Ins(1,3,4)P3); D-myo-inositol (1,4,5)-trisphosphate -> phospholipases

Summary (from the reference record of this pathway):
General Information: Phytate (phytic acid) is the most abundant myo-inositol phosphate (hexakisphosphate) in plant cells. Phytate serves as a storage form of myo-inositol, phosphate and mineral nutrients for utilization during seed germination and seedling growth. It is deposited within single-membrane storage organelles referred to as protein bodies and is usually present as mixed complexes with minerals (K+, Mg2+, Ca2+, Fe2+, Zn2+) known as phytin [PMID 11590064, 8744268]. Up to 80% of the total seed phosphorus is stored in phytin [PMID 15700415]. Although phytate is found in large quantities in seeds, it is also present in other plant tissues and organs such as pollen, roots, tuber and turions (for review see [PMID 14568069]). The potential of phytate to form very stable complexes with mineral and proteins confers upon this molecule its notorious antinutritional properties. Humans and monogastric animals lack the hydrolytic phytases in their digestive tract. Therefore, the high concentrations of phytate in food grains and its ability to chelate mineral cations compromise mineral absorption. Undigested phytate in animal waste also contributes to eutrophication and environmental phosphorus pollution [PMID 11590064, 11906835]. Currently, little is known of the biosynthesis of phytate. There appears to be several routes of synthesis: a lipid-dependent route which uses Ins(1,4,5)P3 produced from phosphatidylinositol 4,5-biphosphate hydrolysis by phospholipase C (see phospholipases), and a lipid-independent route relying on the phosphorylation of myo-inositol or Ins(3)P. This Pathway in Plants: In this pathway, phytate is obtained from the successive phosphorylation of Ins(1,4,5)P3. This latter compound is released from PtdIns(4,5)P2 (phosphatidylinositol 4,5-biphosphate) by the action of a specific phospholipase C. The following phosphorylation steps are catalyzed by two enzymes: an Ins(1,4,5)P3 3-/5-/6-kinase, which in Arabidopsis thaliana is encoded by two genes, AtIPK2α andAtIPK2β; and an inositol polyphosphate 2-kinase, encoded by the Arabidopsis AtIPK1 gene. All of these proteins can catalyze the conversion of several inositol phosphates.
